Organism: Candidatus Enterovibrio altilux. Proteins placed by automatic annotation (unreviewed entries).

Member: cysteine desulfurase (EC 2.8.1.7). Genes: iscS (BTN50_1811, A0A291BB70)
  (sulfur carrier)-H + L-cysteine = (sulfur carrier)-SH + L-alanine [RHEA:43892]

Pathway: iron-sulfur cluster biosynthesis (cofactor biosynthesis) in Candidatus Enterovibrio altilux.
